Protein biosynthesis > organelle machinery > mitochondrial ribosome biogenesis > small ribosomal subunit proteome > component mS84
Lotus japonicus, MapMan bin assignment (MapMan store resource 543)

Identifier: 17.6.1.3.34
Parent bin: Protein biosynthesis > organelle machinery > mitochondrial ribosome biogenesis > small ribosomal subunit proteome

Genes assigned to this bin (1):
- lotjagi6g1v0264400
